Organism: Saccharibacillus brassicae ATSA2, genome GCF_006542275.1 (Bacilli); 1 of 2 orthologous groups of one pathway present.

- AdhE, Succinate-semialdehyde dehydrogenase (COG1012; EC 1.2.1.16): FFV09_RS01340 (WP_141446010.1, 871 aa), FFV09_RS04990 (WP_141446658.1, 472 aa), FFV09_RS05810 (WP_141446907.1, 491 aa), FFV09_RS10350 (WP_141447763.1, 496 aa), FFV09_RS16685 (WP_141448880.1, 465 aa), FFV09_RS17775 (WP_141449067.1, 481 aa), FFV09_RS21510 (WP_141449747.1, 445 aa), FFV09_RS23545 (WP_141450205.1, 476 aa)
  (1) succinate semialdehyde + NADP(+) + H2O = succinate + NADPH + 2 H(+). (2) succinate semialdehyde + NAD(+) + H2O = succinate + NADH + 2 H(+)
Not found in this genome: PutA (COG0506)

Pathway or system: Proline degradation.
